Organism: Marchantia polymorpha
Source: MapMan bin assignment (MapMan store resource 538)

Subunit alpha (1):
mapoly0013s0124

Subunit beta (1):
mapoly0057s0106

MapMan bin: Protein modification > glycosylation > N-linked glycosylation > complex N-glycan maturation > class-II glucosidase II heterodimer
Identifier: 18.1.1.6.2
Parent bin: Protein modification > glycosylation > N-linked glycosylation > complex N-glycan maturation
Child terms with annotated genes: Protein modification > glycosylation > N-linked glycosylation > complex N-glycan maturation > class-II glucosidase II heterodimer > subunit alpha (1); Protein modification > glycosylation > N-linked glycosylation > complex N-glycan maturation > class-II glucosidase II heterodimer > subunit beta (1)
